L-serine biosynthesis in Mycobacterium palustre

Class: Amino-acid biosynthesis. Proteins placed by automatic annotation (unreviewed entries).

Sub-pathway: L-serine from 3-phospho-D-glycerate
Step 1 of 3: phosphoglycerate dehydrogenase (EC 1.1.1.95); 2-oxoglutarate reductase (EC 1.1.1.399). Genes: AWC19_02360 (A0A1X1ZUX2)
  (2R)-3-phosphoglycerate + NAD(+) = 3-phosphooxypyruvate + NADH + H(+) [RHEA:12641]
  (R)-2-hydroxyglutarate + NAD(+) = 2-oxoglutarate + NADH + H(+) [RHEA:49612]
Step 2 of 3: phosphoserine transaminase (EC 2.6.1.52). Genes: serC (AWC19_09295, A0A1X1ZLS7)
  O-phospho-L-serine + 2-oxoglutarate = 3-phosphooxypyruvate + L-glutamate [RHEA:14329]
  4-(phosphooxy)-L-threonine + 2-oxoglutarate = (R)-3-hydroxy-2-oxo-4-phosphooxybutanoate + L-glutamate [RHEA:16573]
Step 3 of 3: phosphoserine phosphatase (EC 3.1.3.3). Genes: AWC19_02650 (A0A1X1ZUS8)
  O-phospho-D-serine + H2O = D-serine + phosphate [RHEA:24873]
  O-phospho-L-serine + H2O = L-serine + phosphate [RHEA:21208]
